# Coenzyme metabolism > lipoic acid biosynthesis > lipoate synthase

Organism: Sorghum bicolor
Source: MapMan bin assignment (PLAZA 5.0)

Genes assigned to this bin (1):
- LOC8057459 (lipoyl synthase, mitochondrial)

Identifier: 7.15.1
Parent bin: Coenzyme metabolism > lipoic acid biosynthesis
